Organism: Pontixanthobacter luteolus. Proteins placed by automatic annotation (unreviewed entries).

Member: 3-hydroxyacyl-CoA dehydrogenase (EC 1.1.1.35). Genes: GRI43_08380 (A0A6I4UZQ8)
  a (3S)-3-hydroxyacyl-CoA + NAD(+) = a 3-oxoacyl-CoA + NADH + H(+) [RHEA:22432]
Other members. Genes: GRI43_08655 (A0A6I4V0T8)

Pathway: fatty acid beta-oxidation (lipid metabolism) in Pontixanthobacter luteolus.
